# GP6
Organism: Macaca mulatta

Ligands in cell-cell communication lists:
- BSG: listed by ConnectomeDB2025; inferred from the human pair; PMID 19350111
- COL1A1: listed by ConnectomeDB2025; inferred from the human pair; PMID 10961879
- COL1A2: listed by ConnectomeDB2025; inferred from the human pair; PMID 10961879